Organism: Beta vulgaris subsp. vulgaris
Source: MapMan bin assignment (MapMan store resource 534)

Genes assigned to this bin (1):
- bv6_137210_joyw

MapMan bin: Lipid metabolism > fatty acid metabolism > fatty acid degradation > glyoxylate cycle > peroxisomal NAD-dependent malate dehydrogenase
Identifier: 5.1.9.6.5
Parent bin: Lipid metabolism > fatty acid metabolism > fatty acid degradation > glyoxylate cycle
